Organism: Salvia bowleyana
Source: MapMan bin assignment (PLAZA 5.0)

Genes assigned to this bin (4):
SalBow6G4457, SalBow1G1760, SalBow2G0978, SalBow6G5665

MapMan bin: RNA processing > mRNA sequestration > mRNA endoribonuclease (G3BP)
Identifier: 16.8.1
Parent bin: RNA processing > mRNA sequestration
